Galactose metabolism in Oppiella nova

Class: Carbohydrate metabolism. Proteins placed by automatic annotation (unreviewed entries).

Member: aldose 1-epimerase (EC 5.1.3.3). Genes: ONB1V03_LOCUS9588 (A0A7R9QNZ4)
  alpha-D-glucose = beta-D-glucose [RHEA:10264]
  alpha-D-galactose = beta-D-galactose [RHEA:28675]
Member: UDP-glucose--hexose-1-phosphate uridylyltransferase (EC 2.7.7.12). Genes: ONB1V03_LOCUS7017 (A0A7R9QKJ2)
  alpha-D-galactose 1-phosphate + UDP-alpha-D-glucose = alpha-D-glucose 1-phosphate + UDP-alpha-D-galactose [RHEA:13989]
Member: UDP-glucose 4-epimerase (EC 5.1.3.2); UDP-N-acetylglucosamine 4-epimerase (EC 5.1.3.7). Genes: ONB1V03_LOCUS4342 (A0A7R9LLD5)
  UDP-alpha-D-glucose = UDP-alpha-D-galactose [RHEA:22168]
  UDP-N-acetyl-alpha-D-glucosamine = UDP-N-acetyl-alpha-D-galactosamine [RHEA:20517]
Member: aldose 1-epimerase (EC 5.1.3.3). Genes: ONB1V03_LOCUS12824 (A0A7R9QTG2)
  alpha-D-galactose = beta-D-galactose [RHEA:28675]
